Organism: Zea mays Oh7B
Source: MaizeGDB_E2P2_Oh7B E2P2 pathway table (computationally predicted pathway/genome database)

Steps:
1. adenosine + ATP => H+ + AMP + ADP (EC 2.7.1.20)
   enzyme: adenosine kinase, encoded by Zm00038ab079180, Zm00038ab187790, Zm00038ab252520

Genes (3): Zm00038ab079180, Zm00038ab187790, Zm00038ab252520

The pathway described above is: adenine and adenosine salvage VI

Identifier: PWY-6619
Pathway class: Adenine and Adenosine Salvage
Evidence in the reference record: computational

Summary (from the reference record of this pathway):
Adenosine nucleotides can be synthesized de novo. In that route AMP (AMP) is synthesized via inosine-5'-phosphate (IMP) and adenylo-succinate, which is converted to AMP by the action of adenylosuccinate lyase (see adenosine nucleotides de novo biosynthesis). Note that the free base adenine or the ribonucleoside adenosine are not produced via the de novo pathway. Many organisms can also recycle adenosine nucleotides by a combination of degradation and salvage pathways. The degradation pathways are responsible for the conversion of the nucleotides to the nucleoside (adenosine) and free base form (adenine), and further degradation to compounds that can be catabolized to basic building blocks (for example, see adenosine nucleotides degradation II). However, both adenosine and adenine can be salvaged by certain enzymes, and be converted back to nucleotide form. The enzyme adenosine kinase (EC 2.7.1.20) can phosphorylate adenosine directly to the mono-nucleotide AMP. The enzyme has been described in bacteria, yeast, plants and animals [PMID 5092557, 8577746, 11115893, 16511094, 17869216, 19329636]. Other routes from adenosine to AMP involve two steps, and are described in adenine and adenosine salvage I and adenine and adenosine salvage II. Either of these routes enables the organism to salvage the degradation products of adenosine nucleotides, and recycle them back to nucleotide form.
